# Cell cycle organisation > DNA replication > initiation > MCM8-9 auxiliary complex > component MCM9

Organism: Secale cereale
Source: MapMan bin assignment (PLAZA 5.0)

Genes assigned to this bin (2):
- GWHGASIY021013
- GWHGASIY021558

Identifier: 13.2.2.2.2
Parent bin: Cell cycle organisation > DNA replication > initiation > MCM8-9 auxiliary complex
